A KEGG organism pathway
Organism: Alkalicoccobacillus gibsonii (Prokaryotes > Bacteria > Bacilli > Alkalicoccobacillus)
Derived from the reference map by orthology, which does not show that the pathway is active here.

## Genes
- BGM20_01035: Ku protein [K10979]
- BGM20_01030: DNA ligase D [K01971; EC 6.5.1.1]

This pathway is Non-homologous end-joining - Alkalicoccobacillus gibsonii.
KEGG pathway bgi03450
Class: Genetic Information Processing > Replication and repair
